Complex: Predicted complex MRFAP1L1-ZNF337
Organism: Homo sapiens
Complex Portal accession: CPX-13586

Components:
MRFAP1L1 (MORF4 family-associated protein 1-like 1, UniProt Q96HT8)
ZNF337 (Zinc finger protein 337, UniProt Q9Y3M9)

hu.MAP: huMAP3_14412.1
Evidence: machine learning method evidence used in automatic assertion (ECO:0008004)